Pathway: Other glycan degradation - Saccharomycodes ludwigii
KEGG pathway slud00511
Organism: Saccharomycodes ludwigii (Eukaryotes > Fungi > Ascomycetes > Saccharomycetes)
Derived from the reference map by orthology, which does not show that the pathway is active here.
Class: Metabolism > Glycan biosynthesis and metabolism

Genes:
SCDLUD_002727: hypothetical protein [K01191; EC 3.2.1.24]

Related pathways:
N-Glycan biosynthesis
